A KEGG organism pathway
Organism: Zalophus californianus (California sea lion) (Eukaryotes > Animals > Mammals > Carnivora)
The steps and any description are KEGG's general ones. This genome's genes are matched to them by orthology.

## Interactions and regulation (reference wiring, genes placed by orthology)
* Estradiol-17beta binds ESR1/ESR2.
* Estradiol-17beta activates GPER1.
* GPER1 activates GNAS/113936968 [GNAS].
* GNAS/113936968 [GNAS] activates SRC and ADCY1 group (ADCY1, ADCY2, ADCY3, ADCY4, ADCY5, ADCY6, ADCY7, ADCY8, ADCY9).
* SRC activates MMP2/MMP9.
* MMP2/MMP9 activates HBEGF.
* HBEGF activates HBEGF.
* HBEGF activates EGFR.
* EGFR activates SHC1 group (SHC1, SHC2, SHC3, SHC4) and PIK3CB group (PIK3CB, PIK3CA, PIK3CD, PIK3R3, PIK3R2, PIK3R1).
* SHC1 group activates GRB2.
* GRB2 activates SOS2/SOS1.
* SOS2/SOS1 activates HRAS/KRAS/NRAS.
* HRAS/KRAS/NRAS activates RAF1.
* RAF1 activates MAP2K1/MAP2K2.
* MAP2K1/MAP2K2 activates MAPK1/MAPK3.
* MAPK1/MAPK3 activates ESR1/ESR2 and CREB1 group (CREB1, ATF2, ATF4, CREB3L2, CREB3L1, CREB3L3, CREB3L4, CREB3, CREB5, ATF6B) by phosphorylation.
* ESR1/ESR2 binds FOS/JUN/SP1.
* PIK3CB group indirectly activates AKT1/AKT3/AKT2.
* ADCY1 group activates 3',5'-Cyclic AMP.
* 3',5'-Cyclic AMP activates PRKACA/PRKACB.
* PRKACA/PRKACB inhibits RAF1.
* The complex of NCOA1/NCOA2/NCOA3 + ESR1/ESR2 induces expression of BCL2, EBAG9/113925022 [EBAG9], KRT15 group (KRT15, KRT19, KRT16, KRT14, KRT24, KRT18, KRT9, KRT26, KRT10, KRT12, KRT39, KRT28, KRT20, KRT23, KRT33A, KRT17, KRT36, KRT35, KRT13, KRT32, KRT25, KRT40, 113922160 [KRT1], 113939063 [KRT1], 113939542 [KRT1], 113939631 [KRT1], 113939647 [KRT1], 113939660 [KRT1], 113939675 [KRT1], 113939684 [KRT1], 113939712 [KRT1]), CTSD, TFF1, PGR and GREB1.
* The complex of NCOA1/NCOA2/NCOA3 + ESR1/ESR2 induces expression of TFF1, PGR, TGFA and RARA.
* POMC activates OPRM1.
* OPRM1 activates GNAI1 group (GNAI1, GNAI2, GNAI3, GNAO1).
* GNAI1 group activates KCNJ3 group (KCNJ3, KCNJ6, KCNJ9, KCNJ5).
* 4-Aminobutanoate activates GABBR1/GABBR2.
* GABBR1/GABBR2 activates GNAI1 group.
* GRM1 activates GNAQ.
* GNAQ activates PLCB2 group (PLCB2, PLCB3, PLCB1, PLCB4).
* PLCB2 group activates Diacylglycerol and D-myo-Inositol 1,4,5-trisphosphate.
* D-myo-Inositol 1,4,5-trisphosphate activates ITPR1/ITPR2/ITPR3.
* Diacylglycerol activates PRKCD.
* PRKCD activates ADCY1 group.
* PRKACA/PRKACB inhibits KCNJ3 group.
* PRKACA/PRKACB activates CREB1 group by phosphorylation.
* Calcium cation activates CALM1 group (CALM1, CALML4, CALML6, CALML3, CALM3, CALM2, 113914077 [CALM], 113920384 [CALM], 113922505 [CALM], 113922995 [CALM], 113925822 [CALM], 113929195 [CALM], 113929739 [CALM], 118356210 [CALM]).
* CALM1 group activates NOS3.
* NOS3 activates Nitric oxide.
* Nitric oxide activates CREB1 group.
* Estradiol-17beta activates ESR1/ESR2.
* ESR1/ESR2 activates SRC.
* SRC activates PIK3CB group and HRAS/KRAS/NRAS.
* AKT1/AKT3/AKT2 activates NOS3.

## Genes
* PIK3CB (113917022): phosphatidylinositol 4,5-bisphosphate 3-kinase catalytic subunit beta isoform isoform X1 [K00922; EC 2.7.1.153]
* PIK3CA (113918898): phosphatidylinositol 4,5-bisphosphate 3-kinase catalytic subunit alpha isoform [K00922; EC 2.7.1.153]
* PIK3CD (113924761): phosphatidylinositol 4,5-bisphosphate 3-kinase catalytic subunit delta isoform isoform X1 [K00922; EC 2.7.1.153]
* CTSD (113914624): cathepsin D [K01379; EC 3.4.23.5]
* MMP2 (113936159): 72 kDa type IV collagenase [K01398; EC 3.4.24.24]
* MMP9 (113937554): LOW QUALITY PROTEIN: matrix metalloproteinase-9 [K01403; EC 3.4.24.35]
* BCL2 (113912489): apoptosis regulator Bcl-2 isoform X1 [K02161]
* CALM1 (113908798): calmodulin-1 [K02183]
* CALML4 (113910547): LOW QUALITY PROTEIN: calmodulin-like protein 4 [K02183]
* 113914077: calmodulin [K02183]
* CALML6 (113914445): calmodulin-like protein 6 [K02183]
* 113920384: calmodulin [K02183]
* 113922505: calmodulin [K02183]
* 113922995: calmodulin [K02183]
* CALML3 (113923011): LOW QUALITY PROTEIN: calmodulin-like protein 3 [K02183]
* 113925822: calmodulin [K02183]
* 113929195: calmodulin [K02183]
* 113929739: calmodulin [K02183]
* CALM3 (113936086): calmodulin-3 [K02183]
* CALM2 (113937538): calmodulin-2 [K02183]
* 118356210: calmodulin [K02183]
* PIK3R3 (113911688): phosphatidylinositol 3-kinase regulatory subunit gamma isoform X1 [K02649]
* PIK3R2 (113917179): phosphatidylinositol 3-kinase regulatory subunit beta [K02649]
* PIK3R1 (113928897): phosphatidylinositol 3-kinase regulatory subunit alpha isoform X1 [K02649]
* HRAS (113914876): GTPase HRas isoform X1 [K02833]
* SOS2 (113908972): son of sevenless homolog 2 isoform X1 [K03099]
* SOS1 (113937127): son of sevenless homolog 1 isoform X1 [K03099]
* HSPA8 (113913731): heat shock cognate 71 kDa protein [K03283]
* 113925488: heat shock 70kDa protein 1/6/8 [K03283]
* HSPA1L (113927727): heat shock 70 kDa protein 1-like isoform X1 [K03283]
* HSPA1B (113927729): heat shock 70 kDa protein 1B [K03283]
* 113928528: heat shock 70kDa protein 1/6/8 [K03283]
* 113930576: heat shock 70kDa protein 1/6/8 [K03283]
* 118357183: heat shock 70kDa protein 1/6/8 [K03283]
* HSP90AA1 (113909364): heat shock protein HSP 90-alpha [K04079]
* 113920779: molecular chaperone HtpG [K04079]
* HSP90AB1 (113926602): heat shock protein HSP 90-beta [K04079]
* 113927654: molecular chaperone HtpG [K04079]
* 113938319: molecular chaperone HtpG [K04079]
* OPRM1 (113926333): mu-type opioid receptor [K04215]
* GPER1 (113931926): G-protein coupled estrogen receptor 1 [K04246]
* PRKACA (113916866): cAMP-dependent protein kinase catalytic subunit alpha isoform X1 [K04345; EC 2.7.11.11]
* PRKACB (113931821): LOW QUALITY PROTEIN: cAMP-dependent protein kinase catalytic subunit beta [K04345; EC 2.7.11.11]
* EGFR (113911010): epidermal growth factor receptor isoform X1 [K04361; EC 2.7.10.1]
* GRB2 (113939579): growth factor receptor-bound protein 2 isoform X1 [K04364]
* RAF1 (113916244): RAF proto-oncogene serine/threonine-protein kinase isoform X1 [K04366; EC 2.7.11.1]
* MAP2K1 (113908979): dual specificity mitogen-activated protein kinase kinase 1 isoform X1 [K04368; EC 2.7.12.2]
* MAP2K2 (113917006): dual specificity mitogen-activated protein kinase kinase 2 isoform X1 [K04369; EC 2.7.12.2]
* MAPK1 (113912320): mitogen-activated protein kinase 1 [K04371; EC 2.7.11.24]
* MAPK3 (113933258): mitogen-activated protein kinase 3 [K04371; EC 2.7.11.24]
* ATF4 (113921771): cyclic AMP-dependent transcription factor ATF-4 [K04374]
* FOS (113910278): proto-oncogene c-Fos [K04379]
* JUN (113939569): transcription factor AP-1 [K04448]
* ATF2 (113919173): cyclic AMP-dependent transcription factor ATF-2 isoform X1 [K04450]
* AKT1 (113910017): RAC-alpha serine/threonine-protein kinase isoform X1 [K04456; EC 2.7.11.1]
* AKT3 (113932035): RAC-gamma serine/threonine-protein kinase isoform X1 [K04456; EC 2.7.11.1]
* AKT2 (113935537): RAC-beta serine/threonine-protein kinase isoform X1 [K04456; EC 2.7.11.1]
* GNAO1 (113935890): guanine nucleotide-binding protein G(o) subunit alpha isoform X1 [K04534]
* GRM1 (113928053): metabotropic glutamate receptor 1 isoform X1 [K04603]
* GABBR1 (113927471): gamma-aminobutyric acid type B receptor subunit 1 isoform X1 [K04615]
* GABBR2 (113935102): gamma-aminobutyric acid type B receptor subunit 2 [K04615]
* GNAI1 (113911420): guanine nucleotide-binding protein G(i) subunit alpha-1 [K04630]
* GNAI2 (113917448): guanine nucleotide-binding protein G(i) subunit alpha-2 [K04630]
* GNAI3 (113930637): guanine nucleotide-binding protein G(i) subunit alpha [K04630]
* GNAS (113936966): guanine nucleotide-binding protein G(s) subunit alpha isoforms XLas isoform X1 [K04632]
* 113936968: guanine nucleotide-binding protein G(s) subunit alpha [K04632]
* GNAQ (113934691): guanine nucleotide-binding protein G(q) subunit alpha [K04634]
* SP1 (113921297): transcription factor Sp1 [K04684]
* ITPR1 (113918169): inositol 1,4,5-trisphosphate receptor type 1 isoform X1 [K04958]
* ITPR2 (113921922): inositol 1,4,5-trisphosphate receptor type 2 isoform X1 [K04959]
* ITPR3 (113927035): inositol 1,4,5-trisphosphate receptor type 3 isoform X1 [K04960]
* KCNJ3 (113920797): G protein-activated inward rectifier potassium channel 1 isoform X1 [K04997]
* KCNJ5 (113914943): potassium inwardly-rectifying channel subfamily J member 5 [K04999]
* KCNJ6 (113918449): G protein-activated inward rectifier potassium channel 2 [K05000]
* KCNJ9 (113932920): potassium inwardly-rectifying channel subfamily J member 9 [K05002]
* POMC (113938376): pro-opiomelanocortin [K05228]
* SRC (113937725): proto-oncogene tyrosine-protein kinase Src isoform X2 [K05704; EC 2.7.10.2]
* PLCB2 (113909205): 1-phosphatidylinositol 4,5-bisphosphate phosphodiesterase beta-2 isoform X1 [K05858; EC 3.1.4.11]
* PLCB3 (113915286): 1-phosphatidylinositol 4,5-bisphosphate phosphodiesterase beta-3 [K05858; EC 3.1.4.11]
* PLCB1 (113937245): 1-phosphatidylinositol 4,5-bisphosphate phosphodiesterase beta-1 isoform X1 [K05858; EC 3.1.4.11]
* PLCB4 (113937989): 1-phosphatidylinositol 4,5-bisphosphate phosphodiesterase beta-4 isoform X1 [K05858; EC 3.1.4.11]
* CREB1 (113919503): cyclic AMP-responsive element-binding protein 1 isoform X1 [K05870]
* PRKCD (113918529): protein kinase C delta type isoform X1 [K06068; EC 2.7.11.13]
* SHC1 (113933024): SHC-transforming protein 1 isoform X1 [K06279]
* KRT15 (113908054): type I keratin, acidic [K07604]
* KRT19 (113908055): type I keratin, acidic [K07604]
* KRT16 (113908142): type I keratin, acidic [K07604]
* KRT14 (113908143): type I keratin, acidic [K07604]
* KRT24 (113908256): type I keratin, acidic [K07604]
* KRT18 (113922070): type I keratin, acidic [K07604]
* 113922160: type I keratin, acidic [K07604]
* KRT9 (113939062): type I keratin, acidic [K07604]
* 113939063: type I keratin, acidic [K07604]
* KRT26 (113939065): type I keratin, acidic [K07604]
* KRT10 (113939186): type I keratin, acidic [K07604]
* KRT12 (113939187): type I keratin, acidic [K07604]
* KRT39 (113939188): type I keratin, acidic [K07604]
* KRT28 (113939189): type I keratin, acidic [K07604]
* KRT20 (113939190): type I keratin, acidic [K07604]
* KRT23 (113939191): type I keratin, acidic [K07604]
* KRT33A (113939541): type I keratin, acidic [K07604]
* 113939542: type I keratin, acidic [K07604]
* 113939631: type I keratin, acidic [K07604]
* 113939647: type I keratin, acidic [K07604]
* 113939660: type I keratin, acidic [K07604]
* 113939675: type I keratin, acidic [K07604]
* KRT17 (113939676): type I keratin, acidic [K07604]
* KRT36 (113939678): type I keratin, acidic [K07604]
* 113939684: type I keratin, acidic [K07604]
* KRT35 (113939693): type I keratin, acidic [K07604]
* 113939712: type I keratin, acidic [K07604]
* KRT13 (113939721): type I keratin, acidic [K07604]
* KRT32 (113939726): type I keratin, acidic [K07604]
* KRT25 (113939731): type I keratin, acidic [K07604]
* KRT40 (113939796): type I keratin, acidic [K07604]
* KRAS (113921792): GTPase KRas isoform X1 [K07827]
* NRAS (113931879): GTPase NRas [K07828]
* ADCY1 (113911474): adenylate cyclase type 1 [K08041; EC 4.6.1.1]
* ADCY2 (113929853): adenylate cyclase type 2 [K08042; EC 4.6.1.1]
* ADCY3 (113937275): adenylate cyclase type 3 isoform X1 [K08043; EC 4.6.1.1]
* ADCY4 (113908984): adenylate cyclase type 4 isoform X1 [K08044; EC 4.6.1.1]
* ADCY5 (113917313): adenylate cyclase type 5 [K08045; EC 4.6.1.1]
* ADCY6 (113922228): adenylate cyclase type 6 isoform X1 [K08046; EC 4.6.1.1]
* ADCY7 (113935770): adenylate cyclase type 7 isoform X1 [K08047; EC 4.6.1.1]
* ADCY8 (113934371): adenylate cyclase type 8 isoform X1 [K08048; EC 4.6.1.1]
* ADCY9 (113932237): adenylate cyclase type 9 [K08049; EC 4.6.1.1]
* HBEGF (113929679): heparin-binding EGF-like growth factor [K08523]
* RARA (113939435): retinoic acid receptor alpha [K08527]
* ESR1 (113927528): estrogen receptor alpha [K08550]
* ESR2 (113910468): estrogen receptor beta [K08551]
* PGR (113914570): progesterone receptor [K08556]
* TGFA (113938191): protransforming growth factor alpha isoform X1 [K08774]
* CREB5 (113911563): cyclic AMP-responsive element-binding protein 5 isoform X1 [K09047]
* CREB3L2 (113911293): cyclic AMP-responsive element-binding protein 3-like protein 2 isoform X1 [K09048]
* CREB3L1 (113914325): cyclic AMP-responsive element-binding protein 3-like protein 1 [K09048]
* CREB3L3 (113917002): cyclic AMP-responsive element-binding protein 3-like protein 3 isoform X1 [K09048]
* CREB3L4 (113933699): cyclic AMP-responsive element-binding protein 3-like protein 4 isoform X1 [K09048]
* CREB3 (113934022): cyclic AMP-responsive element-binding protein 3 [K09048]
* ATF6B (113926300): cyclic AMP-dependent transcription factor ATF-6 beta isoform X1 [K09049]
* NCOA1 (113937321): nuclear receptor coactivator 1 isoform X1 [K09101; EC 2.3.1.48]
* HSP90B1 (113922031): endoplasmin [K09487]
* 113909749: LOW QUALITY PROTEIN: peptidyl-prolyl cis-trans isomerase FKBP5-like [K09571; EC 5.2.1.8]
* FKBP4 (113921722): peptidyl-prolyl cis-trans isomerase FKBP4 [K09571; EC 5.2.1.8]
* FKBP5 (113927797): peptidyl-prolyl cis-trans isomerase FKBP5 [K09571; EC 5.2.1.8]
* NCOA2 (113923608): nuclear receptor coactivator 2 [K11255]
* NCOA3 (113938357): nuclear receptor coactivator 3 isoform X1 [K11256; EC 2.3.1.48]
* NOS3 (113911718): nitric oxide synthase, endothelial isoform X1 [K13242; EC 1.14.13.39]
* SHC2 (113917867): SHC-transforming protein 2 isoform X1 [K17447]
* SHC3 (113935041): SHC-transforming protein 3 isoform X1 [K17448]
* SHC4 (113909494): SHC-transforming protein 4 isoform X1 [K17449]
* EBAG9 (113912017): estrogen receptor-binding fragment-associated gene 9 protein [K22455]
* 113925022: estrogen receptor-binding fragment-associated gene 9 protein [K22455]
* TFF1 (113918119): trefoil factor 1 [K22456]
* GREB1 (113936955): growth regulating estrogen receptor binding 1 [K27477]

This pathway is Estrogen signaling pathway - Zalophus californianus (California sea lion).
KEGG pathway zca04915
Class: Organismal Systems > Endocrine system

Estrogens are steroid hormones that regulate a plethora of physiological processes in mammals, including reproduction, cardiovascular protection, bone integrity, cellular homeostasis, and behavior. Estrogen mediates its cellular actions through two signaling pathways classified as "nuclear-initiated steroid signaling" and "membrane-initiated steroid signaling". In the "nuclear" pathway, estrogen binds either ERalpha or ERbeta, which in turn translocates to the nucleus, binds DNA at ERE elements and activates the expression of ERE-dependent genes. In "membrane" pathway, Estrogen can exert its actions through a subpopulation of ER at the plasma membrane (mER) or novel G-protein coupled E2 receptors (GPER). Upon activation of these receptors various signaling pathways (i.e. Ca2+, cAMP, protein kinase cascades) are rapidly activated and ultimately influence downstream transcription factors.
